# RNA processing > pre-mRNA splicing > spliceosome-associated non-snRNP factor activities

Organism: Trifolium pratense
Source: MapMan bin assignment (PLAZA 5.0)

RNA processing > pre-mRNA splicing > spliceosome-associated non-snRNP factor activities > splicing factor (SR30/34) (5):
TPR.G15242 TPR.G17731 TPR.G25093 TPR.G33185 TPR.G33616

RNA processing > pre-mRNA splicing > spliceosome-associated non-snRNP factor activities > SMU splicing factor complex (4):
- TPR.G21223
- TPR.G27074
- TPR.G33753
- TPR.G33759

RNA processing > pre-mRNA splicing > spliceosome-associated non-snRNP factor activities > splicing factor (SCL28/30/33) (4):
TPR.G14494, TPR.G14949, TPR.G3508, TPR.G403

RNA processing > pre-mRNA splicing > spliceosome-associated non-snRNP factor activities > splicing factor (RS31/40/41) (3):
TPR.G15897 TPR.G17412 TPR.G17598

RNA processing > pre-mRNA splicing > spliceosome-associated non-snRNP factor activities > splicing factor (RSZ21/22) (4):
- TPR.G12098
- TPR.G12387
- TPR.G21363
- TPR.G29247

RNA processing > pre-mRNA splicing > spliceosome-associated non-snRNP factor activities > splicing factor (RSZ32/33) (1):
TPR.G36918

RNA processing > pre-mRNA splicing > spliceosome-associated non-snRNP factor activities > splicing factor (NSR) (5):
TPR.G33658 TPR.G36673 TPR.G10134 TPR.G3535 TPR.G36612

RNA processing > pre-mRNA splicing > spliceosome-associated non-snRNP factor activities > splicing factor (PTB) (4):
- TPR.G33308
- TPR.G17290
- TPR.G33570
- TPR.G8800

RNA processing > pre-mRNA splicing > spliceosome-associated non-snRNP factor activities > splicing regulatory kinase (PRP4K) (1):
TPR.G26286

RNA processing > pre-mRNA splicing > spliceosome-associated non-snRNP factor activities > splicing factor (SLU7) (2):
TPR.G4646, TPR.G4754

Identifier: 16.2.6
Parent bin: RNA processing > pre-mRNA splicing
Child terms with annotated genes: RNA processing > pre-mRNA splicing > spliceosome-associated non-snRNP factor activities > splicing factor (SR30/34) (5); RNA processing > pre-mRNA splicing > spliceosome-associated non-snRNP factor activities > SMU splicing factor complex (4); RNA processing > pre-mRNA splicing > spliceosome-associated non-snRNP factor activities > splicing factor (SCL28/30/33) (4); RNA processing > pre-mRNA splicing > spliceosome-associated non-snRNP factor activities > splicing factor (RS31/40/41) (3); RNA processing > pre-mRNA splicing > spliceosome-associated non-snRNP factor activities > splicing factor (RSZ21/22) (4); RNA processing > pre-mRNA splicing > spliceosome-associated non-snRNP factor activities > splicing factor (RSZ32/33) (1); RNA processing > pre-mRNA splicing > spliceosome-associated non-snRNP factor activities > splicing factor (NSR) (5); RNA processing > pre-mRNA splicing > spliceosome-associated non-snRNP factor activities > splicing factor (PTB) (4); RNA processing > pre-mRNA splicing > spliceosome-associated non-snRNP factor activities > splicing regulatory kinase (PRP4K) (1); RNA processing > pre-mRNA splicing > spliceosome-associated non-snRNP factor activities > splicing factor (SLU7) (2)
